Organism: Odocoileus virginianus. Proteins placed by automatic annotation (unreviewed entries).

Member: diacylglycerol kinase (ATP) (EC 2.7.1.107). Genes: DGKD (A0A6J0XII8), DGKH (A0A6J0YKU8), DGKE (A0ABM4J3E2)
  a 1,2-diacyl-sn-glycerol + ATP = a 1,2-diacyl-sn-glycero-3-phosphate + ADP + H(+) [RHEA:10272]
  1,2-di-(9Z-octadecenoyl)-sn-glycerol + ATP = 1,2-di-(9Z-octadecenoyl)-sn-glycero-3-phosphate + ADP + H(+) [RHEA:40327]
Member: diacylglycerol kinase (ATP) (EC 2.7.1.107); alkylglycerol kinase (EC 2.7.1.93). Genes: DGKA (A0A6J0WPL3)
  a 1,2-diacyl-sn-glycerol + ATP = a 1,2-diacyl-sn-glycero-3-phosphate + ADP + H(+) [RHEA:10272]
  1,2-di-(9Z-octadecenoyl)-sn-glycerol + ATP = 1,2-di-(9Z-octadecenoyl)-sn-glycero-3-phosphate + ADP + H(+) [RHEA:40327]
  1-octadecanoyl-2-(5Z,8Z,11Z,14Z-eicosatetraenoyl)-sn-glycerol + ATP = 1-octadecanoyl-2-(5Z,8Z,11Z,14Z-eicosatetraenoyl)-sn-glycero-3-phosphate + ADP + H(+) [RHEA:40323]
  1,2-didecanoyl-sn-glycerol + ATP = 1,2-didecanoyl-sn-glycero-3-phosphate + ADP + H(+) [RHEA:43428]
  1-O-alkyl-2-acyl-sn-glycerol + ATP = 1-O-alkyl-2-acyl-sn-glycero-3-phosphate + ADP + H(+) [RHEA:44072]
  a 1-O-alkyl-sn-glycerol + ATP = a 1-O-alkyl-sn-glycero-3-phosphate + ADP + H(+) [RHEA:16937]
  1-O-hexadecyl-2-acetyl-sn-glycerol + ATP = 1-O-hexadecyl-2-acetyl-sn-glycero-3-phosphate + ADP + H(+) [RHEA:41676]
  1-O-hexadecyl-sn-glycerol + ATP = 1-O-hexadecyl-sn-glycero-3-phosphate + ADP + H(+) [RHEA:41672]
  1-O-hexadecyl-2-(5Z,8Z,11Z,14Z-eicosatetraenoyl)-sn-glycerol + ATP = 1-O-hexadecyl-2-(5Z,8Z,11Z,14Z-eicosatetraenoyl)-sn-glycero-3-phosphate + ADP + H(+) [RHEA:40403]
  1-hexadecanoyl-2-(9Z-octadecenoyl)-sn-glycerol + ATP = 1-hexadecanoyl-2-(9Z-octadecenoyl)-sn-glycero-3-phosphate + ADP + H(+) [RHEA:43416]
  1-O-hexadecyl-2-(9Z-octadecenoyl)-sn-glycerol + ATP = 1-O-hexadecyl-2-(9Z-octadecenoyl)-sn-glycero-3-phosphate + ADP + H(+) [RHEA:40407]
  1,2-dihexadecanoyl-sn-glycerol + ATP = 1,2-dihexadecanoyl-sn-glycero-3-phosphate + ADP + H(+) [RHEA:63324]
  2-(9Z-octadecenoyl)-glycerol + ATP = 2-(9Z-octadecenoyl)-sn-glycero-3-phosphate + ADP + H(+) [RHEA:63328]
Member: diacylglycerol kinase (ATP) (EC 2.7.1.107). Genes: DGKD (A0A6J0XJC8), DGKQ (A0A6J0Y186)
  1,2-di-(9Z-octadecenoyl)-sn-glycerol + ATP = 1,2-di-(9Z-octadecenoyl)-sn-glycero-3-phosphate + ADP + H(+) [RHEA:40327]
  a 1,2-diacyl-sn-glycerol + ATP = a 1,2-diacyl-sn-glycero-3-phosphate + ADP + H(+) [RHEA:10272]
Member: diacylglycerol kinase (ATP) (EC 2.7.1.107); acylglycerol kinase (EC 2.7.1.94); ceramide kinase (EC 2.7.1.138). Genes: AGK (A0A6J0XLV7)
  1,2-di-(9Z-octadecenoyl)-sn-glycerol + ATP = 1,2-di-(9Z-octadecenoyl)-sn-glycero-3-phosphate + ADP + H(+) [RHEA:40327]
  a 1,2-diacyl-sn-glycerol + ATP = a 1,2-diacyl-sn-glycero-3-phosphate + ADP + H(+) [RHEA:10272]
  a monoacylglycerol + ATP = a monoacyl-sn-glycero-3-phosphate + ADP + H(+) [RHEA:19293]
  1-(9Z-octadecenoyl)-sn-glycerol + ATP = 1-(9Z-octadecenoyl)-sn-glycero-3-phosphate + ADP + H(+) [RHEA:41079]
  1-hexadecanoyl-sn-glycerol + ATP = 1-hexadecanoyl-sn-glycero-3-phosphate + ADP + H(+) [RHEA:43308]
  N-(hexanoyl)sphing-4-enine + ATP = N-hexanoylsphing-4-enine 1-phosphate + ADP + H(+) [RHEA:43312]
  2-(5Z,8Z,11Z,14Z-eicosatetraenoyl)-glycerol + ATP = 2-(5Z,8Z,11Z,14Z-eicosatetraenoyl)-sn-glycero-3-phosphate + ADP + H(+) [RHEA:43316]
  a 2-acylglycerol + ATP = a 2-acyl-sn-glycerol 3-phosphate + ADP + H(+) [RHEA:39847]
  an N-acylsphing-4-enine + ATP = an N-acylsphing-4-enine 1-phosphate + ADP + H(+) [RHEA:17929]
  a 1-acyl-sn-glycerol + ATP = a 1-acyl-sn-glycero-3-phosphate + ADP + H(+) [RHEA:33747]
  1-(5Z,8Z,11Z,14Z-eicosatetraenoyl)-sn-glycerol + ATP = 1-(5Z,8Z,11Z,14Z-eicosatetraenoyl)-sn-glycero-3-phosphate + ADP + H(+) [RHEA:43328]
Member: diacylglycerol kinase (ATP) (EC 2.7.1.107). Genes: DGKZ (A0A6J0WKU1)
  1,2-di-(9Z-octadecenoyl)-sn-glycerol + ATP = 1,2-di-(9Z-octadecenoyl)-sn-glycero-3-phosphate + ADP + H(+) [RHEA:40327]
  a 1,2-diacyl-sn-glycerol + ATP = a 1,2-diacyl-sn-glycero-3-phosphate + ADP + H(+) [RHEA:10272]
  1-octadecanoyl-2-(5Z,8Z,11Z,14Z-eicosatetraenoyl)-sn-glycerol + ATP = 1-octadecanoyl-2-(5Z,8Z,11Z,14Z-eicosatetraenoyl)-sn-glycero-3-phosphate + ADP + H(+) [RHEA:40323]

Pathway: glycerolipid metabolism (lipid metabolism) in Odocoileus virginianus.
